Peptidoglycan biosynthesis in Acidisphaera rubrifaciens HS-AP3

Class: Cell wall biogenesis. Proteins placed by automatic annotation (unreviewed entries).

Member: D-alanine--D-alanine ligase (EC 6.3.2.4). Genes: ddl (Asru_0071_04, A0A0D6P4C5)
  2 D-alanine + ATP = D-alanyl-D-alanine + ADP + phosphate + H(+) [RHEA:11224]
Member: UDP-N-acetylmuramate dehydrogenase (EC 1.3.1.98). Genes: murB (Asru_0071_05, A0A0D6P3F9)
  UDP-N-acetyl-alpha-D-muramate + NADP(+) = UDP-N-acetyl-3-O-(1-carboxyvinyl)-alpha-D-glucosamine + NADPH + H(+) [RHEA:12248]
Member: UDP-N-acetylglucosamine 1-carboxyvinyltransferase (EC 2.5.1.7). Genes: murA (Asru_0474_04, A0A0D6P9F0)
  phosphoenolpyruvate + UDP-N-acetyl-alpha-D-glucosamine = UDP-N-acetyl-3-O-(1-carboxyvinyl)-alpha-D-glucosamine + phosphate [RHEA:18681]
Member: UDP-N-acetylmuramate--L-alanine ligase (EC 6.3.2.8). Genes: murC (Asru_0071_06, A0A0D6P4R7)
  UDP-N-acetyl-alpha-D-muramate + L-alanine + ATP = UDP-N-acetyl-alpha-D-muramoyl-L-alanine + ADP + phosphate + H(+) [RHEA:23372]
Member: peptidoglycan glycosyltransferase (EC 2.4.99.28). Genes: mrdB (Asru_0251_05, A0A0D6P8L1)
  [GlcNAc-(1->4)-Mur2Ac(oyl-L-Ala-gamma-D-Glu-L-Lys-D-Ala-D-Ala)](n)-di-trans,octa-cis-undecaprenyl diphosphate + beta-D-GlcNAc-(1->4)-Mur2Ac(oyl-L-Ala-gamma-D-Glu-L-Lys-D-Ala-D-Ala)-di-trans,octa-cis-undecaprenyl diphosphate = [GlcNAc-(1->4)-Mur2Ac(oyl-L-Ala-gamma-D-Glu-L-Lys-D-Ala-D-Ala)](n+1)-di-trans,octa-cis-undecaprenyl diphosphate + di-trans,octa-cis-undecaprenyl diphosphate + H(+) [RHEA:23708]
Member: phospho-N-acetylmuramoyl-pentapeptide-transferase (EC 2.7.8.13). Genes: mraY (Asru_0856_02, A0A0D6PAQ0)
  UDP-N-acetyl-alpha-D-muramoyl-L-alanyl-gamma-D-glutamyl-meso-2,6-diaminopimeloyl-D-alanyl-D-alanine + di-trans,octa-cis-undecaprenyl phosphate = di-trans,octa-cis-undecaprenyl diphospho-N-acetyl-alpha-D-muramoyl-L-alanyl-D-glutamyl-meso-2,6-diaminopimeloyl-D-alanyl-D-alanine + UMP [RHEA:28386]
Member: undecaprenyldiphospho-muramoylpentapeptide beta-N-acetylglucosaminyltransferase (EC 2.4.1.227). Genes: murG (Asru_0071_07, A0A0D6P5P3)
  di-trans,octa-cis-undecaprenyl diphospho-N-acetyl-alpha-D-muramoyl-L-alanyl-D-glutamyl-meso-2,6-diaminopimeloyl-D-alanyl-D-alanine + UDP-N-acetyl-alpha-D-glucosamine = di-trans,octa-cis-undecaprenyl diphospho-[N-acetyl-alpha-D-glucosaminyl-(1->4)]-N-acetyl-alpha-D-muramoyl-L-alanyl-D-glutamyl-meso-2,6-diaminopimeloyl-D-alanyl-D-alanine + UDP + H(+) [RHEA:31227]
Other members. Genes: murJ (Asru_0120_02, A0A0D6P470)
